Organism: Oropetium thomaeum
Source: MapMan bin assignment (PLAZA 5.0)

Genes assigned to this bin (1):
- Ot_Chr2_gn32334

MapMan bin: Phytohormone action > abscisic acid > perception and signalling > signal transducer (RHA2)
Identifier: 11.1.2.3
Parent bin: Phytohormone action > abscisic acid > perception and signalling
